Valine, leucine and isoleucine biosynthesis - Paracoccus aminophilus
KEGG pathway pami00290
Organism: Paracoccus aminophilus (Prokaryotes > Bacteria > Alphaproteobacteria > Paracoccus)
Derived from the reference map by orthology, which does not show that the pathway is active here.
Class: Metabolism > Amino acid metabolism

## Valine/isoleucine biosynthesis, pyruvate => valine / 2-oxobutanoate => isoleucine (module M00019, complete in this genome)
1. Pyruvate => (S)-2-Acetolactate. (S)-2-Acetolactate + CO2 <=> 2 Pyruvate (R00226, EC 2.2.1.6). Catalysed by acetolactate synthase I/II/III large subunit: JCM7686_2722, JCM7686_2723, JCM7686_1849, JCM7686_0439, JCM7686_2429; acetolactate synthase I/III small subunit: JCM7686_2430.
2. (S)-2-Acetolactate <=> 3-Hydroxy-3-methyl-2-oxobutanoic acid (R05071, EC 1.1.1.86). Catalysed by ketol-acid reductoisomerase: JCM7686_1320.
3. 3-Hydroxy-3-methyl-2-oxobutanoic acid <=> (R)-2,3-Dihydroxy-3-methylbutanoate. (R)-2,3-Dihydroxy-3-methylbutanoate + NADP+ <=> 3-Hydroxy-3-methyl-2-oxobutanoic acid + NADPH + H+ (R04440, EC 1.1.1.86). Catalysed by ketol-acid reductoisomerase: JCM7686_1320.
Alternative to steps 2-3: (S)-2-Acetolactate => (R)-2,3-Dihydroxy-3-methylbutanoate. (R)-2,3-Dihydroxy-3-methylbutanoate + NADP+ <=> (S)-2-Acetolactate + NADPH + H+ (R04439, EC 1.1.1.86). Catalysed by ketol-acid reductoisomerase: JCM7686_1320.
4. (R)-2,3-Dihydroxy-3-methylbutanoate => 3-Methyl-2-oxobutanoic acid. (R)-2,3-Dihydroxy-3-methylbutanoate <=> 3-Methyl-2-oxobutanoic acid + H2O (R04441, EC 4.2.1.9). Catalysed by dihydroxy-acid dehydratase: JCM7686_3348.
5. 3-Methyl-2-oxobutanoic acid => L-Valine. L-Valine + 2-Oxoglutarate <=> 3-Methyl-2-oxobutanoic acid + L-Glutamate (R01214, EC 2.6.1.42). Catalysed by branched-chain amino acid aminotransferase: JCM7686_3005.
6. New starting compound: 2-Oxobutanoate => (S)-2-Aceto-2-hydroxybutanoate. Pyruvate + 2-Oxobutanoate <=> (S)-2-Aceto-2-hydroxybutanoate + CO2 (R08648, EC 2.2.1.6). Catalysed by acetolactate synthase I/II/III large subunit: JCM7686_2722, JCM7686_2723, JCM7686_1849, JCM7686_0439, JCM7686_2429; acetolactate synthase I/III small subunit: JCM7686_2430.
7. (S)-2-Aceto-2-hydroxybutanoate <=> (R)-3-Hydroxy-3-methyl-2-oxopentanoate (R05069, EC 1.1.1.86). Catalysed by ketol-acid reductoisomerase: JCM7686_1320.
8. (R)-3-Hydroxy-3-methyl-2-oxopentanoate <=> (R)-2,3-Dihydroxy-3-methylpentanoate. (R)-2,3-Dihydroxy-3-methylpentanoate + NADP+ <=> (R)-3-Hydroxy-3-methyl-2-oxopentanoate + NADPH + H+ (R05068, EC 1.1.1.86). Catalysed by ketol-acid reductoisomerase: JCM7686_1320.
9. (R)-2,3-Dihydroxy-3-methylpentanoate => (S)-3-Methyl-2-oxopentanoic acid. (R)-2,3-Dihydroxy-3-methylpentanoate <=> (S)-3-Methyl-2-oxopentanoic acid + H2O (R05070, EC 4.2.1.9). Catalysed by dihydroxy-acid dehydratase: JCM7686_3348.
10. (S)-3-Methyl-2-oxopentanoic acid => L-Isoleucine. L-Isoleucine + 2-Oxoglutarate <=> (S)-3-Methyl-2-oxopentanoic acid + L-Glutamate (R02199, EC 2.6.1.42). Catalysed by branched-chain amino acid aminotransferase: JCM7686_3005.

## Leucine biosynthesis, 2-oxoisovalerate => 2-oxoisocaproate (module M00432, complete in this genome)
1. 3-Methyl-2-oxobutanoic acid + Acetyl-CoA => alpha-Isopropylmalate. alpha-Isopropylmalate + CoA <=> Acetyl-CoA + 3-Methyl-2-oxobutanoic acid + H2O (R01213, EC 2.3.3.13). Catalysed by 2-isopropylmalate synthase: JCM7686_1639, JCM7686_1604.
2. alpha-Isopropylmalate <=> (2R,3S)-3-Isopropylmalate. alpha-Isopropylmalate <=> 2-Isopropylmaleate + H2O (R03968, EC 4.2.1.33). Catalysed by 3-isopropylmalate/(R)-2-methylmalate dehydratase large subunit: JCM7686_0373; 3-isopropylmalate/(R)-2-methylmalate dehydratase small subunit: JCM7686_0371. Then: (2R,3S)-3-Isopropylmalate <=> 2-Isopropylmaleate + H2O (R04001, EC 4.2.1.33). Catalysed by 3-isopropylmalate/(R)-2-methylmalate dehydratase large subunit: JCM7686_0373; 3-isopropylmalate/(R)-2-methylmalate dehydratase small subunit: JCM7686_0371.
3. (2R,3S)-3-Isopropylmalate => 4-Methyl-2-oxopentanoate. (2R,3S)-3-Isopropylmalate + NAD+ <=> (2S)-2-Isopropyl-3-oxosuccinate + NADH + H+ (R04426, EC 1.1.1.85). Catalysed by 3-isopropylmalate dehydrogenase: JCM7686_0267. Then: 4-Methyl-2-oxopentanoate + CO2 <=> (2S)-2-Isopropyl-3-oxosuccinate (R01652). Non-enzymatic.

## Isoleucine biosynthesis, pyruvate => 2-oxobutanoate (module M00535, partly present)
1. Pyruvate => (R)-2-Methylmalate. Reaction R07399. No gene is listed for this step.
2. (R)-2-Methylmalate => 2-Methylmaleate. (R)-2-Methylmalate <=> 2-Methylmaleate + H2O (R03896, EC 4.2.1.35). Catalysed by 3-isopropylmalate/(R)-2-methylmalate dehydratase large subunit: JCM7686_0373; 3-isopropylmalate/(R)-2-methylmalate dehydratase small subunit: JCM7686_0371.
3. 2-Methylmaleate => D-erythro-3-Methylmalate. 2-Methylmaleate + H2O <=> D-erythro-3-Methylmalate (R03898, EC 4.2.1.35). Catalysed by 3-isopropylmalate/(R)-2-methylmalate dehydratase large subunit: JCM7686_0373; 3-isopropylmalate/(R)-2-methylmalate dehydratase small subunit: JCM7686_0371.
4. D-erythro-3-Methylmalate => 2-Oxobutanoate. 2-Oxobutanoate + CO2 + NADH + H+ <=> D-erythro-3-Methylmalate + NAD+ (R00994, EC 1.1.1.85). Catalysed by 3-isopropylmalate dehydrogenase: JCM7686_0267.

## Further reactions
L-Threonine => 2-Oxobutanoate. L-Threonine <=> 2-Oxobutanoate + Ammonia (R00996, EC 4.3.1.19). Catalysed by threonine dehydratase: JCM7686_1648, JCM7686_2701.
L-Leucine <=> 4-Methyl-2-oxopentanoate. L-Leucine + 2-Oxoglutarate <=> 4-Methyl-2-oxopentanoate + L-Glutamate (R01090, EC 2.6.1.42). Catalysed by branched-chain amino acid aminotransferase: JCM7686_3005.

## Modules complete in this genome
Valine/isoleucine biosynthesis, pyruvate => valine / 2-oxobutanoate => isoleucine (M00019)
Isoleucine biosynthesis, threonine => 2-oxobutanoate => isoleucine (M00570)
Leucine biosynthesis, 2-oxoisovalerate => 2-oxoisocaproate (M00432)
